Scf00277.g14470 targets
Utricularia gibba, PlantRegMap

Method: promoter motif matches that lie in conserved elements or pass the FunTFBS conservation filter

Targets with a functional binding site (FunTFBS) (4):
Scf00367.g16368, Scf00055.g5824, Scf00031.g3895, Scf00118.g9375

Targets with a motif in a conserved element (18):
Scf00986.g23130 Scf00568.g19564 Scf00028.g3593 Scf00351.g16071 Scf00251.g13815 Scf00262.g14089 Scf00134.g10068 Scf00667.g20638 Scf00436.g17649 Scf00027.g3452 Scf00914.g22688 Scf00264.g14127 Scf00709.g21023 Scf00078.g7232 Scf00266.g14174 Scf00101.g8511 Scf00568.g19563 Scf00128.g9816
